Organism: Allorhizobium ampelinum S4, genome GCF_000016285.1 (Alphaproteobacteria); 4 of 4 orthologous groups of one pathway present.

- ProB, Glutamate 5-kinase (COG0263; EC 2.7.2.11): AVI_RS16920 (WP_015917512.1, 392 aa)
  L-glutamate + ATP = L-glutamyl 5-phosphate + ADP
- ProA, Gamma-glutamyl phosphate reductase (COG0014; EC 1.2.1.41): AVI_RS16915 (WP_015917511.1, 427 aa)
  L-glutamate 5-semialdehyde + phosphate + NADP(+) = L-glutamyl 5-phosphate + NADPH + H(+)
- ProC, Pyrroline-5-carboxylate reductase (COG0345; EC 1.5.1.2): AVI_RS12490 (WP_015916688.1, 273 aa), AVI_RS24370 (WP_041699362.1, 267 aa)
  (1) L-proline + NAD(+) = (S)-1-pyrroline-5-carboxylate + NADH + 2 H(+). (2) L-proline + NADP(+) = (S)-1-pyrroline-5-carboxylate + NADPH + 2 H(+)
- OCDMu, Ornithine cyclodeaminase (COG2423; EC 4.3.1.12): AVI_RS00285 (WP_012654552.1, 318 aa), AVI_RS21510 (WP_012654246.1, 351 aa), AVI_RS27330 (WP_015918497.1, 338 aa)
  L-ornithine = L-proline + NH4(+)

Pathway or system: Proline biosynthesis.
